Ureide biosynthesis

Organism: Chondrus crispus
Source: Plant Reactome R-CCR-1119407; GO: ureide biosynthetic process (GO:0010137)

Inferred computationally, by protein orthology, from the curated rice pathway; names of forms and residue numbers follow that pathway's proteins.

Part of: Nucleotide metabolism

Steps (the source gives no order):

1. IMP dehydrogenase
Reaction: H2O + NAD+ [peroxisomal matrix] + IMP [peroxisomal matrix] => NADH [peroxisomal matrix] + XMP [peroxisomal matrix]
Enzyme or catalyst: CHC_T00009518001 [peroxisomal matrix], IMP dehydrogenase activity (EC 1.1.1.205)
Where:
  XMP = 5'-xanthylate(2-)

2. Urate oxidase
Reaction: H2O + O2 + urate [peroxisomal matrix] => 5-hydroxyisouric acid [peroxisomal matrix] + H2O2 [peroxisomal matrix]
Enzyme or catalyst: CHC_T00000418001 [peroxisomal matrix], urate oxidase activity (EC 1.7.3.3)
Where:
  urate = 7,9-dihydro-1H-purine-2,6,8(3H)-trione

Genes (2): CHC_T00000418001, CHC_T00009518001